A KEGG organism pathway
Organism: Amphiprion ocellaris (clown anemonefish) (Eukaryotes > Animals > Fishes > other Teleostei)
Derived from the reference map by orthology, which does not show that the pathway is active here.

Reactions
* Riboflavin => FMN. ATP + Riboflavin <=> ADP + FMN (R00549, EC 2.7.1.26). Catalysed by riboflavin kinase: rfk (111576635).
* FMN => FAD. ATP + FMN <=> Diphosphate + FAD (R00161, EC 2.7.7.2). Catalysed by FAD synthetase: flad1 (111566082).
* FMN => Riboflavin. FMN + H2O <=> Riboflavin + Orthophosphate (R00548, EC 3.1.3.2). Catalysed by tartrate-resistant acid phosphatase type 5: acp5a (111582737); low molecular weight phosphotyrosine protein phosphatase: acp1 (111587097); lysosomal acid phosphatase: acp2 (111566543).
* Riboflavin => Reduced riboflavin. Reduced riboflavin + NADP+ <=> Riboflavin + NADPH + H+ (R05707, EC 1.5.1.30). Catalysed by biliverdin reductase / flavin reductase: blvrb (111586211).
* FAD => FMN. FAD + H2O <=> AMP + FMN (R00160, EC 3.6.1.9). Catalysed by ectonucleotide pyrophosphatase/phosphodiesterase family member 1/3: 111571913, enpp1 (111589001).
* FAD => FADH2. FAD + NADPH + H+ <=> FADH2 + NADP+ (R09520, EC 1.5.1.30). Catalysed by biliverdin reductase / flavin reductase: blvrb.

Name of this pathway: Riboflavin metabolism - Amphiprion ocellaris (clown anemonefish)
KEGG pathway aoce00740
Class: Metabolism > Metabolism of cofactors and vitamins
